Organism: Brassica rapa
Source: PlantRegMap
Method: promoter motif matches that lie in conserved elements or pass the FunTFBS conservation filter

Targets with a functional binding site (FunTFBS) (49):
LOC103827794, LOC103828681, LOC103829340, LOC103829779, LOC103829780, LOC103829887, LOC103830187, LOC103831917, LOC103833996, LOC103834200, LOC103835152, LOC103835861, LOC103836224, LOC103840035, LOC103840738, LOC103840804, LOC103842247, LOC103842928, LOC103844371, LOC103844644, LOC103845187, LOC103845470, LOC103846697, LOC103847439, LOC103851254,
LOC103852092, LOC103852094, LOC103853301, LOC103854635, LOC103855262, LOC103855699, LOC103855963, LOC103856800, LOC103857418, LOC103857465, LOC103858099, LOC103862383, LOC103863580, LOC103865425, LOC103867737, LOC103867804, LOC103867828, LOC103867937, LOC103869242, LOC103872699, LOC103872788, LOC103873839, LOC103874352, LOC103874543

Targets with a motif in a conserved element (597):
LOC103249150, LOC103827598, LOC103827627, LOC103827638, LOC103827734, LOC103827753, LOC103827861, LOC103827916, LOC103827978, LOC103827988, LOC103828073, LOC103828083, LOC103828220, LOC103828291, LOC103828512, LOC103828536, LOC103828633, LOC103828688, LOC103828712, LOC103828714, LOC103828719, LOC103828920, LOC103828955, LOC103828982, LOC103829375,
LOC103829392, LOC103829420, LOC103829529, LOC103829712, LOC103829726, LOC103829727, LOC103829752, LOC103830124, LOC103830127, LOC103830143, LOC103830145, LOC103830179, LOC103830197, LOC103830206, LOC103830298, LOC103830317, LOC103830330, LOC103830402, LOC103830475, LOC103830480, LOC103830610, LOC103830699, LOC103830749, LOC103830764, LOC103830766,
LOC103830831, LOC103831216, LOC103831261, LOC103831298, LOC103831347, LOC103831608, LOC103831784, LOC103831909, LOC103831911, LOC103831919, LOC103831970, LOC103831992, LOC103832022, LOC103832088, LOC103832139, LOC103832159, LOC103832195, LOC103832366, LOC103832409, LOC103832433, LOC103832441, LOC103832459, LOC103832475, LOC103832590, LOC103832703,
LOC103832787, LOC103832835, LOC103832857, LOC103832920, LOC103833013, LOC103833148, LOC103833185, LOC103833420, LOC103833678, LOC103833838, LOC103833966, LOC103834128, LOC103834206, LOC103834240, LOC103834656, LOC103834685, LOC103834696, LOC103834728, LOC103834761, LOC103834941, LOC103834946, LOC103834959, LOC103834973, LOC103835041, LOC103835148,
LOC103835393, LOC103835404, LOC103835656, LOC103835711, LOC103835725, LOC103835788, LOC103835853, LOC103835863, LOC103835864, LOC103835872, LOC103835888, LOC103835890, LOC103835990, LOC103836012, LOC103836017, LOC103836266, LOC103836270, LOC103836315, LOC103836316, LOC103836328, LOC103836378, LOC103836479, LOC103836574, LOC103836588, LOC103836589,
LOC103836618, LOC103836663, LOC103836699, LOC103836735, LOC103836781, LOC103836783, LOC103836852, LOC103836857, LOC103836938, LOC103836996, LOC103837093, LOC103837129, LOC103837241, LOC103837362, LOC103837363, LOC103837514, LOC103837597, LOC103837832, LOC103837847, LOC103837881, LOC103837907, LOC103838045, LOC103838300, LOC103838342, LOC103838390,
LOC103838903, LOC103839156, LOC103839212, LOC103839215, LOC103839303, LOC103839538, LOC103839810, LOC103840015, LOC103840123, LOC103840180, LOC103840211, LOC103840379, LOC103840451, LOC103840621, LOC103840712, LOC103840718, LOC103840784, LOC103840845, LOC103840945, LOC103840959, LOC103841073, LOC103841094, LOC103841096, LOC103841132, LOC103841168,
LOC103841243, LOC103841338, LOC103841356, LOC103841487, LOC103841546, LOC103841556, LOC103841562, LOC103841691, LOC103841746, LOC103841817, LOC103841901, LOC103841911, LOC103841960, LOC103841968, LOC103841970, LOC103842326, LOC103842395, LOC103842477, LOC103842481, LOC103842522, LOC103842535, LOC103842596, LOC103842669, LOC103842855, LOC103842864,
LOC103842959, LOC103842962, LOC103842982, LOC103843012, LOC103843262, LOC103843289, LOC103843382, LOC103843506, LOC103843765, LOC103843814, LOC103843900, LOC103843956, LOC103844039, LOC103844063, LOC103844064, LOC103844157, LOC103844245, LOC103844312, LOC103844604, LOC103844627, LOC103844639, LOC103844675, LOC103844781, LOC103845006, LOC103845075,
LOC103845087, LOC103845089, LOC103845196, LOC103845328, LOC103845418, LOC103845465, LOC103845481, LOC103845498, LOC103845587, LOC103845589, LOC103845624, LOC103845770, LOC103845896, LOC103845903, LOC103845928, LOC103846006, LOC103846049, LOC103846161, LOC103846356, LOC103846400, LOC103846403, LOC103846524, LOC103846602, LOC103846651, LOC103846656,
LOC103846752, LOC103846797, LOC103846842, LOC103846871, LOC103846874, LOC103846990, LOC103847041, LOC103847073, LOC103847074, LOC103847157, LOC103847164, LOC103847310, LOC103847359, LOC103847361, LOC103847364, LOC103847419, LOC103847423, LOC103847484, LOC103848084, LOC103848852, LOC103848910, LOC103849024, LOC103849110, LOC103849388, LOC103849416,
LOC103849589, LOC103849648, LOC103849694, LOC103849708, LOC103849711, LOC103849719, LOC103849746, LOC103850069, LOC103850076, LOC103850090, LOC103850359, LOC103851051, LOC103851126, LOC103851128, LOC103851174, LOC103851182, LOC103851390, LOC103851444, LOC103851530, LOC103851609, LOC103851647, LOC103851684, LOC103852067, LOC103852114, LOC103852126,
LOC103852137, LOC103852142, LOC103852223, LOC103852328, LOC103852410, LOC103852637, LOC103852783, LOC103852828, LOC103852833, LOC103852869, LOC103853045, LOC103853183, LOC103853242, LOC103853354, LOC103853434, LOC103853435, LOC103853629, LOC103853688, LOC103853737, LOC103853740, LOC103853749, LOC103853837, LOC103853857, LOC103853862, LOC103853979,
LOC103854020, LOC103854164, LOC103854207, LOC103854299, LOC103854431, LOC103854432, LOC103854499, LOC103854521, LOC103854742, LOC103854824, LOC103854935, LOC103854939, LOC103854953, LOC103855130, LOC103855392, LOC103855523, LOC103855660, LOC103855675, LOC103855742, LOC103855753, LOC103855755, LOC103855791, LOC103855846, LOC103855923, LOC103855951,
LOC103855990, LOC103856054, LOC103856079, LOC103856179, LOC103856252, LOC103856270, LOC103856389, LOC103856391, LOC103856501, LOC103856561, LOC103856607, LOC103856921, LOC103856952, LOC103856969, LOC103857001, LOC103857034, LOC103857111, LOC103857159, LOC103857179, LOC103857403, LOC103857435, LOC103857438, LOC103857533, LOC103857572, LOC103857633,
LOC103857728, LOC103857729, LOC103857958, LOC103857986, LOC103858057, LOC103858102, LOC103858116, LOC103858203, LOC103858229, LOC103858554, LOC103858566, LOC103858581, LOC103858712, LOC103858715, LOC103859012, LOC103859022, LOC103859082, LOC103859083, LOC103859122, LOC103859126, LOC103859195, LOC103859197, LOC103859325, LOC103859418, LOC103859442,
LOC103859466, LOC103859482, LOC103859500, LOC103859501, LOC103859541, LOC103859645, LOC103859986, LOC103860033, LOC103860038, LOC103860154, LOC103860284, LOC103860349, LOC103860476, LOC103860922, LOC103860943, LOC103861192, LOC103861219, LOC103861296, LOC103861434, LOC103861468, LOC103861533, LOC103861689, LOC103861694, LOC103861921, LOC103861933,
LOC103861937, LOC103861985, LOC103861995, LOC103862005, LOC103862202, LOC103862477, LOC103862515, LOC103862564, LOC103862873, LOC103863017, LOC103863038, LOC103863243, LOC103863269, LOC103863361, LOC103863378, LOC103863415, LOC103863416, LOC103863418, LOC103863500, LOC103863611, LOC103863619, LOC103863664, LOC103863705, LOC103863729, LOC103863738,
LOC103863789, LOC103864034, LOC103864350, LOC103864551, LOC103864805, LOC103864879, LOC103864880, LOC103864951, LOC103865057, LOC103865083, LOC103865103, LOC103865212, LOC103865222, LOC103865334, LOC103865377, LOC103865464, LOC103865540, LOC103865546, LOC103865712, LOC103865729, LOC103865866, LOC103865891, LOC103865941, LOC103865960, LOC103866187,
LOC103866238, LOC103866240, LOC103866259, LOC103866271, LOC103866366, LOC103866414, LOC103866481, LOC103866496, LOC103866601, LOC103866648, LOC103866652, LOC103866746, LOC103866826, LOC103866827, LOC103866859, LOC103866928, LOC103867016, LOC103867049, LOC103867056, LOC103867087, LOC103867168, LOC103867174, LOC103867231, LOC103867232, LOC103867285,
LOC103867320, LOC103867425, LOC103867457, LOC103867547, LOC103867812, LOC103867925, LOC103867936, LOC103868080, LOC103868115, LOC103868816, LOC103868897, LOC103868914, LOC103869019, LOC103869270, LOC103869322, LOC103869328, LOC103869375, LOC103869421, LOC103869422, LOC103869559, LOC103869631, LOC103869633, LOC103869871, LOC103869969, LOC103870065,
LOC103870088, LOC103870110, LOC103870160, LOC103870256, LOC103870297, LOC103870318, LOC103870493, LOC103870527, LOC103870590, LOC103870780, LOC103870938, LOC103870955, LOC103870980, LOC103870981, LOC103870986, LOC103871475, LOC103871614, LOC103871659, LOC103871715, LOC103871759, LOC103871768, LOC103871770, LOC103871808, LOC103871824, LOC103871831,
LOC103871945, LOC103872176, LOC103872260, LOC103872269, LOC103872362, LOC103872378, LOC103872665, LOC103872679, LOC103872750, LOC103872780, LOC103872783, LOC103872987, LOC103873092, LOC103873125, LOC103873239, LOC103873315, LOC103873494, LOC103873499, LOC103873585, LOC103873669, LOC103873676, LOC103873855, LOC103874095, LOC103874176, LOC103874264,
LOC103874285, LOC103874419, LOC103874538, LOC103874584, LOC103874585, LOC103874961, LOC103875028, LOC103875054, LOC103875074, LOC103875075, LOC103875233, LOC103875270, LOC103875334, LOC103875341, LOC103875343, LOC103875370, MIR164A, TRNAD-GUC, TRNAF-GAA, TRNAK-UUU, TRNAM-CAU, TRNAQ-CUG

Regulon: LOC103874051 targets
Product: zinc finger protein AZF1
